Organism: Zea mays
Source: MapMan bin assignment (MapMan store resource 537)

Genes assigned to this bin (2):
- LOC100285137 (rab geranylgeranyl transferase like protein)
- LOC100501641 (Geranylgeranyl transferase type-2 subunit alpha 1)

MapMan bin: Vesicle trafficking > multi-pathway trafficking regulation > vesicle tethering > RAB-GTPase membrane association > RAB-GTPase geranylgeranyltransferase (RGT) complex > subunit alpha
Identifier: 22.5.2.4.1.1
Parent bin: Vesicle trafficking > multi-pathway trafficking regulation > vesicle tethering > RAB-GTPase membrane association > RAB-GTPase geranylgeranyltransferase (RGT) complex
